EMBL GEMs Ferrimonas balearica DSM 9799: Exchange and demand reactions
Organism: Ferrimonas balearica DSM 9799
216 reactions.

Boundary reactions, extracellular space, both ways: D-Glucose; H2O; 2',3'-Cyclic AMP; 2',3'-Cyclic CMP; 2',3'-Cyclic GMP; 2',3'-Cyclic UMP; H+; 2-Phosphoglycolate; D-Glycerate 2-phosphate; 3,4-Dihydroxybenzoate; L-Leucine; 3'-AMP; 3'-cmp; 3'-GMP; 3 Hydroxyphenylacetic acid; L-alanine-D-glutamate-meso-2,6-diaminoheptanedioate; 3-Phospho-D-glycerate; 3'-UMP; 4-Hydroxyphenylacetaldehyde; L-Alanine; 4-Hydroxy-L-threonine; Chloride; L-alanine-D-glutamate-meso-2,6-diaminoheptanedioate-D-alanine; 5-Dehydro-D-gluconate; 5-Methylthio-D-ribose; Dextrin; L-Arabinose; 4-Aminobutanoate; Acetaldehyde; N-Acetyl-D-glucosamine; Acetate; Choline; Cis-Aconitate; Phosphate; O-Acetyl-L-serine; Adenosine; Ammonium; Adenine; Agmatine; L-Malate; D-Alanyl-D-alanine; L-Asparagine; L-Cysteine; D-Alanine; L-Glutamine; Glycine; L-Serine; L-Threonine; L-Arginine; Cys-Gly; N-Acetyl-D-glucosamine(anhydrous)N-Acetylmuramic acid; D Arabinose; Fe3+; L-Lysine; Ornithine; L-Aspartate; Arsenite; Arsenate; Potassium; L-Proline; Cellobiose; Methanol; Butyrate (n-C4:0); Benzoate; Calcium; Choline sulfate; N,N'-diacetylchitobiose; Citrate; Magnesium; Mn2+; Co2+; Zinc; Succinate; Formate; Cold adapted KDO(2)-lipid (A); Oxalate; CO2; Core oligosaccharide lipid A; Cytosine; Cu2+; Hydrogen cyanide; O2; L-Glutamate; Cytidine; Deoxyadenosine; Decanoate (n-C10:0); Deoxycytidine; Dodecanoate (n-C12:0); Dihydroxyacetone; D-Lactate; Dimethyl sulfide; Dimethyl sulfoxide; Deoxyribose; D-Serine; Deoxyuridine; Phosphoethanolamine KDO(2)-lipid (A); Hexadecanoate (n-C16:0); Hexadecenoate (n-C16:1); Octadecanoate (n-C18:0); Octadecenoate (n-C18:1); Tetradecanoate (n-C14:0); Ethanolamine; Ethanol; H2; Formaldehyde; Fe2+; Enterochelin; Fe-enterobactin; Ferrioxamine-B-fe; Ferrioxamine-B; Formamide; D-Fructose; L-Fucose; Fumarate; Sn-Glycero-3-phosphocholine; Sn-Glycero-3-phosphoethanolamine; Glycerophosphoglycerol; Sn-Glycero-3-phospho-1-inositol; Glycerophosphoserine; D-Galactose; Beta D-Galactose; Reduced glutathione; D-Gluconate; D-Glucuronate 1-phosphate; D-Glucuronate; Glycerol 3-phosphate; Glycine betaine; Glycerol 2-phosphate; Glycolate; Glycerol; Guanosine; Hydrogen peroxide; Guanine; Hydrogen sulfide; L-Histidine; L-Homoserine; 4-Hydroxyphenylacetate; Hypoxanthine; Hexanoate (n-C6:0); Taurine; Isobutyrate; Isocitrate; L-Idonate; L-Isoleucine; Indole; Myo-Inositol; KDO(2)-lipid IV(A); Lactose; L-alanine-D-glutamate; L-alanine-L-glutamate.
Boundary reactions, extracellular space, both ways: KDO(2)-lipid (A); L-Lactate; D-Malate; Maltoheptaose; Melibiose; L-Methionine; Molybdate; Nitrous oxide; Nitrogen; Nicotinate; NMN; Nitrite; UMP; N Ribosylnicotinamide C11H15N2O5; Nitrate; Nitric oxide; Uridine; Oxaloacetate; Octanoate (n-C8:0); Orotate; Phenylacetaldehyde; Phenylacetic acid; (R)-Pantothenate; Propanal; Propionate (n-C3:0); Phenylpropanoate; L-Prolinylglycine; Putrescine; Pyruvate; Quinate; Sulfate; L-Tryptophan; L-Tyrosine; L-Valine; Raffinose; Spermidine; Thiocyanate; Urea; D-Ribose; D-Sorbitol; Sulfite; Sulfur; Sucrose; D-tartrate; Tetrathionate; Thymidine; Trimethylamine; Trimethylamine N-oxide; Toluene; Trehalose; Thiosulfate; Tetradecenoate (n-C14:1); Tyramine; UDP-D-glucuronate; Uracil; Xanthine; Xanthosine.
Boundary reactions, cytosol, leaves the system: 2-Octaprenyl-6-hydroxyphenol; P-Cresol; 4-Hydroxy-benzyl alcohol; 5'-deoxyribose; Bis-molybdopterin guanine dinucleotide; Heme O; 4-hydroxy-5-methyl-3(2H)-furanone; Lipoate (protein bound); Siroheme.